A KEGG organism pathway
Organism: Chiloscyllium plagiosum (whitespotted bambooshark) (Eukaryotes > Animals > other Vertebrates > Cartilaginous fishes)
Projected from a reference pathway through KEGG orthologs, so not all of it need apply to this organism.

## Interactions and regulation (reference wiring, genes placed by orthology)
  fjx1 inhibits dchs2.
  llgl1/llgl2 inhibits prkci.
  prkci indirectly activates rassf4a/rassf2a.
  rassf4a/rassf2a inhibits stk3.
  stk3 activates lats1/lats2 by phosphorylation.
  lats1/lats2 inhibits yap1/122555664 [YAP1] by phosphorylation.
  actb2 group (actb2, 122546928 [ACTB_G1], 122548799 [ACTB_G1], 122548800 [ACTB_G1], 122548801 [ACTB_G1], 122548802 [ACTB_G1], 122548948 [ACTB_G1], 122548949 [ACTB_G1], 122562165 [ACTB_G1]) indirectly inhibits lats1/lats2.
  tp63 activates stk3.
  mapk8a/mapk10/122556642 [JNK] indirectly inhibits lats1/lats2.
  nf2b binds 122556531 [WWC1].
  nf2b activates sav1.
  122556531 [WWC1] activates sav1.
  The complex of yap1/122555664 [YAP1] + 122542064 [TEAD]/122557727 [TEAD]/122563303 [TEAD] induces expression of ccne2/ccne1, 122549176 [MYC], 122556531 [WWC1], fjx1, crb1/122564827 [CRB] and wnt1.
  crb1/122564827 [CRB] binds crb1/122564827 [CRB].
  wtip/122564533 [AJUBA] inhibits sav1 and lats1/lats2.
  llgl1/llgl2 indirectly inhibits yap1/122555664 [YAP1].
  The complex of tshz1/tshz3b/tshz2 + yap1/122555664 [YAP1] induces expression of 122549176 [MYC].

## Genes
  wnt1 (122543260): protein Wnt-1 [K03209]
  ppp2r1ba (122540646): protein phosphatase 2, regulatory subunit A, beta a isoform X1 [K03456]
  122544248: serine\/threonine-protein phosphatase 2A 65 kDa regulatory subunit A alpha isoform-like [K03456]
  pard3aa (122550085): partitioning defective protein 3 [K04237]
  122539411: serine\/threonine-protein phosphatase 2A 55 kDa regulatory subunit B beta isoform isoform X1 [K04354]
  122543074: serine\/threonine-protein phosphatase 2A 55 kDa regulatory subunit B alpha isoform isoform X1 [K04354]
  122556787: serine\/threonine-protein phosphatase 2A 55 kDa regulatory subunit B beta isoform isoform X1 [K04354]
  ppp2r2d (122561124): serine\/threonine-protein phosphatase 2A 55 kDa regulatory subunit B delta isoform isoform X1 [K04354]
  122549176: myc proto-oncogene protein-like [K04377]
  ppp2cb (122539461): serine\/threonine-protein phosphatase 2A catalytic subunit beta isoform [K04382; EC 3.1.3.16]
  122556586: serine\/threonine-protein phosphatase 2A catalytic subunit alpha isoform [K04382; EC 3.1.3.16]
  stk3 (122548834): serine/threonine-protein kinase 3 isoform X1 [K04412]
  mapk8a (122541809): mitogen-activated protein kinase 8 isoform X1 [K04440; EC 2.7.11.24]
  mapk10 (122552873): mitogen-activated protein kinase 10 isoform X1 [K04440; EC 2.7.11.24]
  122556642: mitogen-activated protein kinase 9 isoform X1 [K04440; EC 2.7.11.24]
  smad1 (122554323): mothers against decapentaplegic homolog 1 [K04676]
  rerea (122540419): arginine-glutamic acid dipeptide repeats protein isoform X1 [K05628]
  122546928: actin, cytoplasmic type 5-like [K05692]
  actb2 (122547285): actin, cytoplasmic 1 [K05692]
  122548799: actin, non-muscle 6.2 [K05692]
  122548800: actin, non-muscle 6.2-like [K05692]
  122548801: actin-3-like [K05692]
  122548802: actin, non-muscle 6.2-like [K05692]
  122548948: actin-3-like [K05692]
  122548949: actin, cytoplasmic type 5-like [K05692]
  122562165: actin, cytoplasmic type 5 [K05692]
  prkci (122556149): protein kinase C iota type isoform X1 [K06069; EC 2.7.11.13]
  pals1a (122553708): MAGUK p55 subfamily member 5 [K06091]
  pard6a (122558459): partitioning defective 6 homolog alpha [K06093]
  122560062: partitioning defective 6 homolog beta-like [K06093]
  122564350: partitioning defective 6 homolog gamma-like isoform X1 [K06093]
  llgl1 (122560694): lethal(2) giant larvae protein homolog 1 [K06094]
  llgl2 (122562070): LLGL scribble cell polarity complex component 2 isoform X1 [K06094]
  mpdz (122562047): multiple PDZ domain protein [K06095]
  ccne2 (122548983): G1/S-specific cyclin-E2 isoform X1 [K06626]
  ccne1 (122558371): G1/S-specific cyclin-E1 [K06626]
  ywhae1 (122563877): tyrosine 3-monooxygenase/tryptophan 5-monooxygenase activation protein, epsilon polypeptide 1 isoform X1 [K06630]
  lats1 (122542906): serine/threonine-protein kinase LATS1 isoform X1 [K08791; EC 2.7.11.1]
  lats2 (122550738): serine/threonine-protein kinase LATS2 [K08791; EC 2.7.11.1]
  122542245: casein kinase I [K08960; EC 2.7.11.1]
  tshz1 (122549214): teashirt homolog 1 [K09236]
  tshz3b (122558365): teashirt homolog 3b [K09236]
  tshz2 (122560043): teashirt homolog 2 isoform X1 [K09236]
  122542064: transcriptional enhancer factor TEF-1-like isoform X1 [K09448]
  122557727: transcriptional enhancer factor TEF-1 isoform X1 [K09448]
  122563303: transcriptional enhancer factor TEF-5-like [K09448]
  rassf4a (122541828): Ras association domain-containing protein 2/4 [K09851]
  rassf2a (122542970): Ras association domain-containing protein 2/4 [K09851]
  tp63 (122556095): tumor protein 63 isoform X1 [K10149]
  dlg1b (122556067): discs large homolog 1-like protein isoform X1 [K12076]
  ywhaqa (122541355): tyrosine 3-monooxygenase/tryptophan 5-monooxygenase activation protein, theta polypeptide a [K16197]
  122549153: 14-3-3 protein beta/alpha-1 [K16197]
  122560317: 14-3-3 protein beta/alpha-1-like isoform X1 [K16197]
  122563554: 14-3-3 protein beta/alpha-1-like [K16197]
  dchs2 (122554842): protocadherin-16/23 [K16507]
  122547376: LIX1-like protein [K16673]
  fjx1 (122557965): four-jointed box protein 1 [K16674]
  zdhhc14 (122552916): palmitoyltransferase ZDHHC14 isoform X1 [K16675; EC 2.3.1.225]
  122563579: palmitoyltransferase ZDHHC18-like isoform X1 [K16675; EC 2.3.1.225]
  lpp (122556090): lipoma-prefererred partner [K16676]
  crb1 (122554557): protein crumbs [K16681]
  122564827: protein crumbs [K16681]
  wtip (122558198): Wilms tumor protein 1-interacting protein homolog [K16682]
  122564533: LIM domain-containing protein 1-like isoform X1 [K16682]
  nf2b (122564085): merlin [K16684]
  122556531: protein KIBRA [K16685]
  sav1 (122553589): scaffold protein salvador [K16686]
  yap1 (122550415): transcriptional coactivator YAP1 [K16687]
  122555664: transcriptional coactivator YAP1 [K16687]
  dlg5a (122541866): discs large protein 5 [K24050]

This pathway is Hippo signaling pathway - fly - Chiloscyllium plagiosum (whitespotted bambooshark).
KEGG pathway cpla04391
Class: Environmental Information Processing > Signal transduction
